Organism: Acer truncatum
Source: MapMan bin assignment (PLAZA 5.0)

Genes assigned to this bin (1):
- Atru.chr7.2646

MapMan bin: Protein biosynthesis > organelle machinery > mitochondrial ribosome > large ribosomal subunit proteome > component mtRPL28
Identifier: 17.7.1.1.25
Parent bin: Protein biosynthesis > organelle machinery > mitochondrial ribosome > large ribosomal subunit proteome
